PHAs Metabolism in Methylophaga lonarensis MPL
Subsystem of EMBL GEMs Methylophaga lonarensis MPL, a genome-scale metabolic model of Methylophaga lonarensis MPL. It holds 10 reactions and 1 gene.
The model file names no subsystems; reactions are grouped by the subsystem or pathway that their identifiers have in BiGG, VMH, KEGG or MetaCyc, so a group may be only a fragment of its pathway.

1. 3 Hydroxyacyl ACPCoA Transacylase (3HAACOAT100)
   (R)-3-Hydroxydecanoyl-[acyl-carrier protein] + CoA <-> Acyl carrier protein + (R)-Hydroxydecanoyl-CoA  (cytosol)

2. 3 Hydroxyacyl ACPCoA Transacylase (3HAACOAT120)
   (R)-3-Hydroxydodecanoyl-[acyl-carrier protein] + CoA <-> Acyl carrier protein + (R)-3-Hydroxydodecanoyl-CoA  (cytosol)

3. 3 Hydroxyacyl ACPCoA Transacylase (3HAACOAT140)
   (R)-3-Hydroxytetradecanoyl-[acyl-carrier protein] + CoA <-> Acyl carrier protein + (R)-3-hydroxytetradecanoyl-coa  (cytosol)

4. 3 Hydroxyacyl ACPCoA Transacylase (3HAACOAT60)
   (R)-3-Hydroxyhexanoyl-[acyl-carrier protein] + CoA <-> Acyl carrier protein + (R)-Hydroxyhexanoyl-CoA  (cytosol)

5. 3 Hydroxyacyl ACPCoA Transacylase (3HAACOAT80)
   (R)-3-Hydroxyoctanoyl-[acyl-carrier protein] + CoA <-> Acyl carrier protein + (R)-Hydroxyoctanoyl-CoA  (cytosol)

6. 3R  3 Hydroxyacyl CoANADP oxidoreductase (RHACOAR80), EC 1.1.1.36
   3-Oxooctanoyl-CoA + H+ + NADPH <-> NADP+ + (R)-Hydroxyoctanoyl-CoA  (cytosol)
   Genes: WP_009726546.1

7. 3R  3 Hydroxyacyl CoANADP oxidoreductase (RHACOAR60), EC 1.1.1.36
   3-Oxohexanoyl-CoA + H+ + NADPH <-> NADP+ + (R)-Hydroxyhexanoyl-CoA  (cytosol)
   Genes: WP_009726546.1

8. 3R  3 Hydroxyacyl CoANADP oxidoreductase (RHACOAR140), EC 1.1.1.36
   3-Oxotetradecanoyl-CoA + H+ + NADPH <-> NADP+ + (R)-3-hydroxytetradecanoyl-coa  (cytosol)
   Genes: WP_009726546.1

9. R  Hydroxyacyl CoANADP oxidoreductase (RHACOAR120)
   3-Oxododecanoyl-CoA + H+ + NADPH <-> NADP+ + (R)-3-Hydroxydodecanoyl-CoA  (cytosol)
   Genes: WP_009726546.1

10. 3R  3 Hydroxyacyl CoANADP oxidoreductase (RHACOAR100), EC 1.1.1.36
   3-Oxodecanoyl-CoA + H+ + NADPH <-> NADP+ + (R)-Hydroxydecanoyl-CoA  (cytosol)
   Genes: WP_009726546.1